A KEGG organism pathway
Organism: Mycolicibacterium vanbaalenii (Prokaryotes > Bacteria > Actinomycetota > Mycolicibacterium)
The steps and any description are KEGG's general ones. This genome's genes are matched to them by orthology.

[Reaction sequence 1]
Step 1: Phthalate => Phthalate 3,4-cis-dihydrodiol. Phthalate + Oxygen + NADH + H+ <=> Phthalate 3,4-cis-dihydrodiol + NAD+ (R09227, EC 1.14.12.-). Catalysed by phthalate 3,4-dioxygenase subunit alpha: Mvan_0463; phthalate 3,4-dioxygenase subunit beta: Mvan_0464; phthalate 3,4-dioxygenase ferredoxin reductase component: Mvan_0467.
Step 2: Phthalate 3,4-cis-dihydrodiol => 3,4-Dihydroxyphthalate. Phthalate 3,4-cis-dihydrodiol + NAD+ <=> 3,4-Dihydroxyphthalate + NADH + H+ (R09228, EC 1.3.1.-). Catalysed by phthalate 3,4-cis-dihydrodiol dehydrogenase: Mvan_0466.
Step 3: 3,4-Dihydroxyphthalate => 3,4-Dihydroxybenzoate. 3,4-Dihydroxyphthalate <=> 3,4-Dihydroxybenzoate + CO2 (R01634, EC 4.1.1.69). Catalysed by 3,4-dihydroxyphthalate decarboxylase: Mvan_0543.

[Further reactions]
  4,5-Dihydroxyphthalate => 3,4-Dihydroxybenzoate. 4,5-Dihydroxyphthalate <=> 3,4-Dihydroxybenzoate + CO2 (R01635, EC 4.1.1.55). Catalysed by 4,5-dihydroxyphthalate decarboxylase: Mvan_3157.
  3,4-Dihydroxybenzoate => 3-Carboxy-cis,cis-muconate. 3,4-Dihydroxybenzoate + Oxygen <=> 3-Carboxy-cis,cis-muconate (R01631, EC 1.13.11.3). Catalysed by protocatechuate 3,4-dioxygenase, alpha subunit: Mvan_0495, Mvan_0561; protocatechuate 3,4-dioxygenase, beta subunit: Mvan_0560.
  4-Hydroxyphthalate => 3-Hydroxybenzoate. 4-Hydroxyphthalate <=> 3-Hydroxybenzoate + CO2 (R05375, EC 4.1.1.55). Catalysed by 4,5-dihydroxyphthalate decarboxylase: Mvan_3157.
  Phenanthrene => (+)-cis-3,4-Dihydrophenanthrene-3,4-diol. Phenanthrene + NADH + H+ + Oxygen <=> (+)-cis-3,4-Dihydrophenanthrene-3,4-diol + NAD+ (R05843, EC 1.13.11.-). Catalysed by PAH dioxygenase large subunit: Mvan_0488; PAH dioxygenase small subunit: Mvan_0483, Mvan_0487.
  (+)-cis-3,4-Dihydrophenanthrene-3,4-diol => Phenanthrene-3,4-diol. (+)-cis-3,4-Dihydrophenanthrene-3,4-diol + NAD+ <=> Phenanthrene-3,4-diol + NADH + H+ (R04151, EC 1.3.1.49). Catalysed by cis-3,4-dihydrophenanthrene-3,4-diol dehydrogenase: Mvan_0544.
  cis-4-(1'-Hydroxynaphth-2'-yl)-2-oxobut-3-enoate => 1-Hydroxy-2-naphthaldehyde. cis-4-(1'-Hydroxynaphth-2'-yl)-2-oxobut-3-enoate + H2O <=> 1-Hydroxy-2-naphthaldehyde + Pyruvate (R05648, EC 4.1.2.-). Catalysed by hydratase-aldolase: Mvan_0472.
  1-Hydroxy-2-naphthaldehyde => 1-Hydroxy-2-naphthoate. 1-Hydroxy-2-naphthaldehyde + NAD+ + H2O <=> 1-Hydroxy-2-naphthoate + NADH + H+ (R05649, EC 1.2.1.-). Catalysed by aldehyde dehydrogenase: Mvan_0486.
  1-Hydroxy-2-naphthoate => (3Z)-4-(2-Carboxyphenyl)-2-oxobut-3-enoate. 1-Hydroxy-2-naphthoate + Oxygen <=> (3Z)-4-(2-Carboxyphenyl)-2-oxobut-3-enoate (R07657, EC 1.13.11.38). Catalysed by 1-hydroxy-2-naphthoate dioxygenase: Mvan_0468.
  (3Z)-4-(2-Carboxyphenyl)-2-oxobut-3-enoate => 2-Carboxybenzaldehyde. (3Z)-4-(2-Carboxyphenyl)-2-oxobut-3-enoate + H2O <=> 2-Carboxybenzaldehyde + Pyruvate (R07713, EC 4.1.2.34). Catalysed by 4-(2-carboxyphenyl)-2-oxobut-3-enoate aldolase: Mvan_0469.
  2-Carboxybenzaldehyde => Phthalate. 2-Carboxybenzaldehyde + NAD+ + H2O <=> Phthalate + NADH + H+ (R05643, EC 1.2.1.78). Catalysed by 2-formylbenzoate dehydrogenase: Mvan_0522.

Name of this pathway: Polycyclic aromatic hydrocarbon degradation - Mycolicibacterium vanbaalenii
KEGG pathway mva00624
Class: Metabolism > Xenobiotics biodegradation and metabolism

[Modules complete in this genome]
  Phthalate degradation, phthalate => protocatechuate (M00636)
